Organism: Streptomyces atratus. Proteins placed by automatic annotation (unreviewed entries).

Other members. Genes: SAMN02787144_100840 (A0A1K2B7G4)

Pathway: L-ascorbate biosynthesis (cofactor biosynthesis) in Streptomyces atratus.
